Lanosterol biosynthesis in Metarhizium album ARSEF 1941

Class: Terpene metabolism. Proteins placed by automatic annotation (unreviewed entries).

Sub-pathway: lanosterol from farnesyl diphosphate
Step 1 of 3: squalene synthase (EC 2.5.1.21). Genes: MAM_07593 (A0A0B2WKR6)
  2 (2E,6E)-farnesyl diphosphate + NADPH + H(+) = squalene + 2 diphosphate + NADP(+) [RHEA:32295]
  2 (2E,6E)-farnesyl diphosphate + NADH + H(+) = squalene + 2 diphosphate + NAD(+) [RHEA:32299]
Step 2 of 3: squalene monooxygenase (EC 1.14.14.17). Genes: MAM_05172 (A0A0B2WSQ1)
  squalene + reduced [NADPH--hemoprotein reductase] + O2 = (S)-2,3-epoxysqualene + oxidized [NADPH--hemoprotein reductase] + H2O + H(+) [RHEA:25282]
